Propanoate degradation in Nocardia aurantiaca

Class: Organic acid metabolism. Proteins placed by automatic annotation (unreviewed entries).

Member: aconitate hydratase (EC 4.2.1.3); 2-methylisocitrate dehydratase (EC 4.2.1.99). Genes: acnA (GLP40_21185, A0A6I3L458)
  citrate = D-threo-isocitrate [RHEA:10336]
  (2S,3R)-3-hydroxybutane-1,2,3-tricarboxylate = 2-methyl-cis-aconitate + H2O [RHEA:17941]
Member: 2-methylisocitrate dehydratase (EC 4.2.1.99). Genes: leuC (GLP40_09605, A0A6I3KWX7)
  (2S,3R)-3-hydroxybutane-1,2,3-tricarboxylate = 2-methyl-cis-aconitate + H2O [RHEA:17941]
